# Vancomycin resistance - Caldicellulosiruptor acetigenus 6A
KEGG pathway clc01502
Organism: Caldicellulosiruptor acetigenus 6A (Prokaryotes > Bacteria > other Bacillota > Caldicellulosiruptor)
Genes are placed on KEGG's reference pathway by orthology. The organism may not use every step.
Class: Human Diseases > Drug resistance: antimicrobial

## Genes
  Calla_1828: D-alanine--D-alanine ligase [K01921; EC 6.3.2.4]
  Calla_1536: Alanine racemase [K01775; EC 5.1.1.1]
  Calla_1341: UDP-N-acetylmuramoylalanyl-D-glutamyl-2,6-diaminopimelate/D-alanyl-D-alanyl ligase [K01929; EC 6.3.2.10]
  Calla_1340: Phospho-N-acetylmuramoyl-pentapeptide-transferase [K01000; EC 2.7.8.13]
  Calla_1337: UDP-N-acetylglucosamine--N-acetylmuramyl-(pentapeptide) pyrophosphoryl-undecaprenol N-acetylglucosamine transferase [K02563; EC 2.4.1.227]
